Csa11g085880 targets
Camelina sativa, PlantRegMap

Method: promoter motif matches that lie in conserved elements or pass the FunTFBS conservation filter

Targets with a functional binding site (FunTFBS) (192):
CRF5, Csa17g034310, Csa11g019360, Csa01g019790, Csa16g046420, Csa12g009730, Csa08g037410, Csa18g034850, Csa09g086260, Csa09g091720, Csa19g027050, Csa09g077530, Csa08g006920, Csa19g031580, Csa01g011590, Csa18g020510, Csa16g043440, Csa05g020880, Csa19g014350, Csa06g031320, Csa15g014190, Csa09g039560, Csa08g003220, Csa11g082750, Csa09g039760,
Csa09g041170, Csa08g056320, Csa01g017030, Csa13g010060, Csa07g032530, Csa04g036020, Csa07g035980, Csa01g041400, Csa06g005800, Csa05g035250, Csa04g030600, Csa17g012640, Csa12g055640, Csa11g009030, Csa02g059310, Csa09g067910, Csa20g024840, Csa03g056860, Csa14g016130, Csa08g002410, Csa18g022780, Csa15g017450, Csa14g006370, Csa16g004490, Csa08g056310,
Csa08g044470, Csa06g038310, Csa03g024770, Csa14g025610, Csa15g002870, Csa06g021300, Csa12g037550, Csa15g023150, Csa13g017560, Csa01g015900, Csa20g066350, Csa06g042710, Csa14g059250, Csa13g019750, Csa02g068050, Csa15g027300, Csa05g080090, Csa16g030630, Csa03g060810, Csa13g010070, Csa15g035960, Csa01g011600, Csa02g033490, Csa04g052680, Csa12g037540,
Csa19g007400, Csa11g025500, Csa15g012800, Csa02g040490, Csa05g029310, Csa01g011160, Csa04g007570, Csa19g013880, Csa18g018770, Csa16g043680, Csa02g061890, Csa04g028800, Csa14g025600, Csa16g015920, Csa04g047800, Csa15g003120, Csa05g086020, Csa17g026790, Csa17g018490, Csa11g078670, Csa02g044860, Csa15g005000, Csa03g024210, Csa05g092200, Csa04g011480,
Csa04g044690, Csa03g015550, Csa07g050400, Csa08g002400, Csa01g025330, Csa06g019820, Csa16g030880, Csa12g082010, Csa07g053440, Csa16g047240, Csa19g058500, Csa01g025600, Csa01g018470, Csa02g075700, Csa07g065790, Csa02g059790, Csa02g064490, Csa03g014180, Csa11g099370, Csa05g021390, Csa15g020500, Csa03g024200, Csa09g009580, Csa11g017890, Csa03g055240,
Csa10g044780, Csa20g008640, Csa09g067860, Csa00430s070, Csa09g077160, Csa09g048050, Csa17g093840, Csa15g003110, Csa10g008250, Csa10g007690, Csa11g093010, Csa13g056420, Csa07g046550, Csa14g008460, Csa14g026780, Csa11g061450, Csa08g023890, Csa13g043180, Csa12g079670, Csa04g049140, Csa02g055300, Csa11g057570, Csa03g028950, Csa15g014200, Csa01g002510,
Csa17g018480, Csa07g032190, Csa16g037870, Csa06g020560, Csa14g012230, Csa16g034940, Csa20g024420, Csa15g006010, Csa11g081320, Csa13g022680, Csa16g005490, Csa05g092900, Csa12g025500, Csa05g095800, Csa05g002870, Csa16g035290, Csa06g037550, Csa04g007560, Csa02g055410, Csa17g014390, Csa15g076830, Csa16g041960, Csa09g001280, Csa15g027290, Csa04g045160,
Csa15g006020, Csa07g054790, Csa11g025490, Csa19g035920, Csa19g014340, Csa09g086270, Csa16g025560, Csa19g057870, Csa05g005900, Csa04g011580, Csa14g032150, Csa10g016410, Csa20g017670, Csa18g023820, Csa15g034690, Csa16g025550, Csa19g022650
